16bestgem Fistulifera solaris: L-tryptophan degradation XI (mammalian, via kynurenine)
Organism: Fistulifera solaris
4 reactions and 18 genes.

1. kynurenine 3-monooxygenase (KYNURENINE-3-MONOOXYGENASE-RXN)
   L-kynurenine + dioxygen + NADPH + H+ → 3-hydroxy-L-kynurenine + H2O + NADP+  (cytosol)
   Genes: (FisN_16Lh154 and FisN_16Hh154) or (FisN_9Lh003 and FisN_13Lh067 and FisN_7Lh169 and FisN_7Hh169 and FisN_13Hh067 and FisN_9Hh003) or (FisN_7Hh073 and FisN_7Lh073) or (FisN_2Hh518 and FisN_2Lh518) or (FisN_14Lh369 and FisN_14Hh369) or (FisN_23Hh131 and FisN_23Lh131)

2. rxn02467 (RXN-10720)
   4-(2-aminophenyl)-2,4-dioxobutanoate → kynurenate + H2O + H+  (cytosol)

3. rxn02780 (RXN-10722)
   4-(2-amino-3-hydroxyphenyl)-2,4-dioxobutanoate → xanthurenate + H2O  (cytosol)

4. D-tryptophan:oxygen 2,3-oxidoreductase (decyclizing) (RXN-8665)
   L-tryptophan + dioxygen → N-Formyl-L-kynurenine  (cytosol)
   Genes: FisN_4Hh009 and FisN_4Lh009

Genes: FisN_16Lh154, FisN_16Hh154, FisN_9Lh003, FisN_13Lh067, FisN_7Lh169, FisN_7Hh169, FisN_13Hh067, FisN_9Hh003, FisN_7Hh073, FisN_7Lh073, FisN_2Hh518, FisN_2Lh518, FisN_14Lh369, FisN_14Hh369, FisN_23Hh131, FisN_23Lh131, FisN_4Hh009, FisN_4Lh009